Organism: Rattus norvegicus (translated from human by orthology)
Modification: phosphorylation
Evidence: text mining, prediction, high-throughput screens or automatic expansion of pathway diagrams; not curated as such by hand; the effect may be indirect

Proteins and sites reported downstream:
1. [this protein]: Tyr1138 [REACH; PMID 25767285, 30812013]

Upstream protein: Lepr